One subsystem of EMBL GEMs Leucothrix mucor DSM 2157, a genome-scale metabolic model of Leucothrix mucor DSM 2157: 54 reactions and 26 genes.
The model file names no subsystems; reactions are grouped by the subsystem or pathway that their identifiers have in BiGG, VMH, KEGG or MetaCyc, so a group may be only a fragment of its pathway.

reaction | equation | compartment | EC | gene rule | PMID
Acyl-CoA dehydrogenase (butanoyl-CoA) | Butanoyl-CoA + Flavin adenine dinucleotide oxidized <-> Crotonoyl-CoA + Flavin adenine dinucleotide reduced | cytosol | 1.3.99.3 | WP_022952529.1 or WP_022953365.1 or WP_022954699.1 or WP_084708162.1 | -
3-hydroxyacyl-CoA dehydratase (3-hydroxybutanoyl-CoA) | (S)-3-Hydroxybutanoyl-CoA <-> Crotonoyl-CoA + H2O | cytosol | 4.2.1.55 | WP_022952527.1 or WP_022953371.1 | -
Acyl-CoA dehydrogenase (hexanoyl-CoA) | Flavin adenine dinucleotide oxidized + Hexanoyl-CoA (n-C6:0CoA) <-> Flavin adenine dinucleotide reduced + Trans-Hex-2-enoyl-CoA | cytosol | 1.3.99.3 | WP_022952529.1 or WP_022953365.1 or WP_022954699.1 or WP_084708162.1 | -
3-hydroxyacyl-CoA dehydratase (3-hydroxyhexanoyl-CoA) | (S)-3-Hydroxyhexanoyl-CoA <-> H2O + Trans-Hex-2-enoyl-CoA | cytosol | 4.2.1.74 | WP_022952527.1 or WP_022953371.1 | -
Acyl-CoA dehydrogenase (octanoyl-CoA) | Flavin adenine dinucleotide oxidized + Octanoyl-CoA (n-C8:0CoA) <-> Flavin adenine dinucleotide reduced + Trans-Oct-2-enoyl-CoA | cytosol | 1.3.99.3 | WP_022952529.1 or WP_022954699.1 or WP_084708162.1 | -
3-hydroxyacyl-CoA dehydratase (3-hydroxyoctanoyl-CoA) | (S)-3-Hydroxyoctanoyl-CoA <-> H2O + Trans-Oct-2-enoyl-CoA | cytosol | 4.2.1.74 | WP_022952527.1 or WP_022953371.1 | -
Acyl-CoA dehydrogenase (dodecanoyl-CoA) | Dodecanoyl-CoA (n-C12:0CoA) + Flavin adenine dinucleotide oxidized -> Trans-Dodec-2-enoyl-CoA + Flavin adenine dinucleotide reduced | cytosol | 1.3.99.3 | WP_022952529.1 or WP_022954699.1 or WP_084708162.1 | -
3-hydroxyacyl-CoA dehydratase (3-hydroxydodecanoyl-CoA) | (S)-3-Hydroxydodecanoyl-CoA <-> Trans-Dodec-2-enoyl-CoA + H2O | cytosol | 4.2.1.74 | WP_022952527.1 or WP_022953371.1 | -
Acyl-CoA dehydrogenase (tetradecanoyl-CoA) | Flavin adenine dinucleotide oxidized + Tetradecanoyl-CoA (n-C14:0CoA) <-> Flavin adenine dinucleotide reduced + Trans-Tetradec-2-enoyl-CoA | cytosol | 1.3.99.3 | WP_022952529.1 or WP_022954699.1 or WP_084708162.1 | -
3-cis-2-trans-enoyl-CoA isomerase | Tetradecenoyl-CoA (n-C14:1CoA) <-> Trans-Tetradec-2-enoyl-CoA | cytosol | 5.3.3.8 | WP_022951455.1 or WP_022953371.1 | -
3-hydroxyacyl-CoA dehydratase (3-hydroxytetradecanoyl-CoA) | (S)-3-Hydroxytetradecanoyl-CoA <-> H2O + Trans-Tetradec-2-enoyl-CoA | cytosol | 4.2.1.74 | WP_022952527.1 or WP_022953371.1 | -
Acyl-CoA dehydrogenase (octadecanoyl-CoA) | Flavin adenine dinucleotide oxidized + Stearoyl-CoA (n-C18:0CoA) <-> Flavin adenine dinucleotide reduced + Trans-Octadec-2-enoyl-CoA | cytosol | - | WP_022952529.1 or WP_022954699.1 or WP_084708162.1 | -
3-cis-2-trans-enoyl-CoA isomerase | Octadecenoyl-CoA (n-C18:1CoA) <-> Trans-Octadec-2-enoyl-CoA | cytosol | 5.3.3.8 | WP_022951455.1 or WP_022953371.1 | -
3-hydroxyacyl-CoA dehydratase (3-hydroxyoctadecanoyl-CoA) | (S)-3-Hydroxyoctadecanoyl-CoA <-> H2O + Trans-Octadec-2-enoyl-CoA | cytosol | 4.2.1.134 | WP_022953371.1 | -
3-cis-2-trans-enoyl-CoA isomerase | Hexadecenoyl-CoA (n-C16:1CoA) <-> Trans-Hexadec-2-enoyl-CoA | cytosol | 5.3.3.8 | WP_022951455.1 or WP_022953371.1 | -
Acyl-CoA dehydrogenase (hexadecanoyl-CoA) | Flavin adenine dinucleotide oxidized + Palmitoyl-CoA (n-C16:0CoA) <-> Flavin adenine dinucleotide reduced + Trans-Hexadec-2-enoyl-CoA | cytosol | 1.3.99.3 | WP_022952529.1 or WP_022954699.1 or WP_084708162.1 | -
3-hydroxyacyl-CoA dehydratase (3-hydroxyhexadecanoyl-CoA) | (S)-3-Hydroxyhexadecanoyl-CoA <-> H2O + Trans-Hexadec-2-enoyl-CoA | cytosol | 4.2.1.74 | WP_022952527.1 or WP_022953371.1 | -
Acetyl-CoA C-acetyltransferase | 2 Acetyl-CoA <-> Acetoacetyl-CoA + Coenzyme A | cytosol | 2.3.1.9 | WP_022951458.1 or WP_022952186.1 or WP_022952526.1 | -
3-hydroxyacyl-CoA dehydrogenase (acetoacetyl-CoA) | Acetoacetyl-CoA + H+ + Nicotinamide adenine dinucleotide - reduced <-> (S)-3-Hydroxybutanoyl-CoA + Nicotinamide adenine dinucleotide | cytosol | 1.1.1.35 | WP_022953370.1 or WP_022954698.1 | -
3-hydroxyacyl-CoA dehydrogenase (acetoacetyl-CoA) | (S)-3-Hydroxybutanoyl-CoA + Nicotinamide adenine dinucleotide -> Acetoacetyl-CoA + H+ + Nicotinamide adenine dinucleotide - reduced | cytosol | 1.1.1.35 | WP_022951063.1 or WP_022951455.1 or WP_022952527.1 | -
3-ketoacyl-CoA thiolase | Acetoacetyl-CoA + Coenzyme A -> 2 Acetyl-CoA | cytosol | 2.3.1.9 | WP_022952526.1 or WP_022953366.1 | -
Acetyl-CoA C-acyltransferase (butanoyl-CoA) (r) | Acetyl-CoA + Butanoyl-CoA <-> 3-Oxohexanoyl-CoA + Coenzyme A | cytosol | 2.3.1.9 | WP_022951458.1 or WP_022952186.1 or WP_022952526.1 | -
3-hydroxyacyl-CoA dehydrogenase (3-oxohexanoyl-CoA) | 3-Oxohexanoyl-CoA + H+ + Nicotinamide adenine dinucleotide - reduced <-> (S)-3-Hydroxyhexanoyl-CoA + Nicotinamide adenine dinucleotide | cytosol | 1.1.1.35 | WP_022953370.1 or WP_022954698.1 or WP_026744963.1 | -
3-hydroxyacyl-CoA dehydrogenase (3-oxohexanoyl-CoA) | (S)-3-Hydroxyhexanoyl-CoA + Nicotinamide adenine dinucleotide -> 3-Oxohexanoyl-CoA + H+ + Nicotinamide adenine dinucleotide - reduced | cytosol | 1.1.1.35 | WP_022951063.1 or WP_022951455.1 or WP_022952527.1 | -
Acetyl-CoA C-acyltransferase (hexanoyl-CoA) (r) | Acetyl-CoA + Hexanoyl-CoA (n-C6:0CoA) <-> 3-Oxooctanoyl-CoA + Coenzyme A | cytosol | 2.3.1.9 | WP_022952186.1 or WP_022952526.1 | -
3-hydroxyacyl-CoA dehydrogenase (3-oxooctanoyl-CoA) | 3-Oxooctanoyl-CoA + H+ + Nicotinamide adenine dinucleotide - reduced <-> (S)-3-Hydroxyoctanoyl-CoA + Nicotinamide adenine dinucleotide | cytosol | 1.1.1.35 | WP_022953370.1 or WP_022954698.1 or WP_026744963.1 | -
3-hydroxyacyl-CoA dehydrogenase (3-oxooctanoyl-CoA) | (S)-3-Hydroxyoctanoyl-CoA + Nicotinamide adenine dinucleotide -> 3-Oxooctanoyl-CoA + H+ + Nicotinamide adenine dinucleotide - reduced | cytosol | 1.1.1.35 | WP_022951063.1 or WP_022951455.1 or WP_022952527.1 | -
Acetyl-CoA C-acyltransferase (octanoyl-CoA) (r) | Acetyl-CoA + Octanoyl-CoA (n-C8:0CoA) <-> 3-Oxodecanoyl-CoA + Coenzyme A | cytosol | 2.3.1.9 | WP_022952186.1 or WP_022952526.1 | -
3-hydroxyacyl-CoA dehydrogenase (3-oxodecanoyl-CoA) | 3-Oxodecanoyl-CoA + H+ + Nicotinamide adenine dinucleotide - reduced <-> (S)-3-Hydroxydecanoyl-CoA + Nicotinamide adenine dinucleotide | cytosol | 1.1.1.35 | WP_022953370.1 or WP_022954698.1 or WP_026744963.1 | -
3-hydroxyacyl-CoA dehydratase (3-hydroxydecanoyl-CoA) | (S)-3-Hydroxydecanoyl-CoA <-> Trans-Dec-2-enoyl-CoA + H2O | cytosol | 4.2.1.74 | WP_022952527.1 or WP_022953371.1 | -
Acyl-CoA dehydrogenase (decanoyl-CoA) | Decanoyl-CoA (n-C10:0CoA) + Flavin adenine dinucleotide oxidized <-> Trans-Dec-2-enoyl-CoA + Flavin adenine dinucleotide reduced | cytosol | 1.3.99.3 | WP_022952529.1 or WP_022954699.1 or WP_084708162.1 | -
3-hydroxyacyl-CoA dehydrogenase (3-oxodecanoyl-CoA) | (S)-3-Hydroxydecanoyl-CoA + Nicotinamide adenine dinucleotide -> 3-Oxodecanoyl-CoA + H+ + Nicotinamide adenine dinucleotide - reduced | cytosol | 1.1.1.35 | WP_022951063.1 or WP_022951455.1 or WP_022952527.1 | -
Acetyl-CoA C-acyltransferase (dodecanoyl-CoA) (r) | Acetyl-CoA + Dodecanoyl-CoA (n-C12:0CoA) <-> 3-Oxotetradecanoyl-CoA + Coenzyme A | cytosol | 2.3.1.9 | WP_022952186.1 or WP_022952526.1 | -
3-hydroxyacyl-CoA dehydrogenase (3-oxotetradecanoyl-CoA) | 3-Oxotetradecanoyl-CoA + H+ + Nicotinamide adenine dinucleotide - reduced <-> (S)-3-Hydroxytetradecanoyl-CoA + Nicotinamide adenine dinucleotide | cytosol | 1.1.1.35 | WP_022953370.1 or WP_022954698.1 or WP_026744963.1 | -
3-hydroxyacyl-CoA dehydrogenase (3-oxotetradecanoyl-CoA) | (S)-3-Hydroxytetradecanoyl-CoA + Nicotinamide adenine dinucleotide -> 3-Oxotetradecanoyl-CoA + H+ + Nicotinamide adenine dinucleotide - reduced | cytosol | 1.1.1.35 | WP_022951063.1 or WP_022951455.1 or WP_022952527.1 | -
Acetyl-CoA C-acyltransferase (tetradecanoyl-CoA) (r) | Acetyl-CoA + Tetradecanoyl-CoA (n-C14:0CoA) <-> 3-Oxohexadecanoyl-CoA + Coenzyme A | cytosol | 2.3.1.9 | WP_022952186.1 or WP_022952526.1 | -
3-hydroxyacyl-CoA dehydrogenase (3-oxohexadecanoyl-CoA) | 3-Oxohexadecanoyl-CoA + H+ + Nicotinamide adenine dinucleotide - reduced <-> (S)-3-Hydroxyhexadecanoyl-CoA + Nicotinamide adenine dinucleotide | cytosol | 1.1.1.35 | WP_022953370.1 or WP_022954698.1 or WP_026744963.1 | -
3-hydroxyacyl-CoA dehydrogenase (3-oxohexadecanoyl-CoA) | (S)-3-Hydroxyhexadecanoyl-CoA + Nicotinamide adenine dinucleotide -> 3-Oxohexadecanoyl-CoA + H+ + Nicotinamide adenine dinucleotide - reduced | cytosol | 1.1.1.35 | WP_022951063.1 or WP_022951455.1 or WP_022952527.1 | -
Acetyl-CoA acyltransferase (hexadecanoyl-CoA), (r) | 3-Oxooctadecanoyl-CoA + Coenzyme A <-> Acetyl-CoA + Palmitoyl-CoA (n-C16:0CoA) | cytosol | - | WP_022952186.1 or WP_022952526.1 | -
Acetyl-CoA carboxylase | Acetyl-CoA + ATP + Bicarbonate -> ADP + H+ + Malonyl-CoA + Phosphate | cytosol | 6.4.1.2 | WP_022951878.1 and WP_022951879.1 and WP_022952855.1 and WP_022954406.1 | -
Malonyl-CoA-ACP transacylase | Acyl carrier protein + Malonyl-CoA <-> Coenzyme A + Malonyl-[acyl-carrier protein] | cytosol | 2.3.1.86 | WP_022951838.1 or (WP_022951836.1 and WP_022951838.1) | -
Fatty acid biosynthesis (n-C12:0) | Acetoacetyl-ACP + 14 H+ + 4 Malonyl-[acyl-carrier protein] + 10 Nicotinamide adenine dinucleotide phosphate - reduced -> 4 Acyl carrier protein + 4 CO2 + Dodecanoyl-ACP (n-C12:0ACP) + 5 H2O + 10 Nicotinamide adenine dinucleotide phosphate | cytosol | - | WP_022950680.1 and WP_022951835.1 and WP_022951837.1 and WP_022953412.1 | -
Acetyl-CoA ACP transacylase | Acyl carrier protein + Acetyl-CoA <-> Acetyl-ACP + Coenzyme A | cytosol | 2.3.1.86 | WP_022951835.1 or WP_022952203.1 or (WP_022951836.1 and WP_022952203.1) | -
Beta-ketoacyl-ACP synthase | Acetyl-ACP + H+ + Malonyl-[acyl-carrier protein] -> Acyl carrier protein + Acetoacetyl-ACP + CO2 | cytosol | 2.3.1.86 | WP_022951835.1 | -
Fatty acid biosynthesis (n-C14:0) | Acetoacetyl-ACP + 17 H+ + 5 Malonyl-[acyl-carrier protein] + 12 Nicotinamide adenine dinucleotide phosphate - reduced -> 5 Acyl carrier protein + 5 CO2 + 6 H2O + Myristoyl-ACP (n-C14:0ACP) + 12 Nicotinamide adenine dinucleotide phosphate | cytosol | - | WP_022950680.1 and WP_022951835.1 and WP_022951837.1 and WP_022953412.1 | -
Fatty acid biosynthesis (n-C16:0) | Acetoacetyl-ACP + 20 H+ + 6 Malonyl-[acyl-carrier protein] + 14 Nicotinamide adenine dinucleotide phosphate - reduced -> 6 Acyl carrier protein + 6 CO2 + 7 H2O + 14 Nicotinamide adenine dinucleotide phosphate + Palmitoyl-ACP (n-C16:0ACP) | cytosol | - | WP_022950680.1 and WP_022951835.1 and WP_022951837.1 and WP_022953412.1 | -
3-hydroxy-myristoyl-ACP synthesis | Dodecanoyl-ACP (n-C12:0ACP) + 2 H+ + Malonyl-[acyl-carrier protein] + Nicotinamide adenine dinucleotide phosphate - reduced -> (R)-3-Hydroxytetradecanoyl-[acyl-carrier protein] + Acyl carrier protein + CO2 + Nicotinamide adenine dinucleotide phosphate | cytosol | - | WP_022951835.1 and WP_022951837.1 | -
Beta-ketoacyl-ACP synthase (2) | Acetyl-CoA + H+ + Malonyl-[acyl-carrier protein] -> Acetoacetyl-ACP + CO2 + Coenzyme A | cytosol | 2.3.1.180 | WP_022951835.1 or WP_022952203.1 | -
Malonyl-ACP decarboxylase | H+ + Malonyl-[acyl-carrier protein] -> Acetyl-ACP + CO2 | cytosol | 4.1.1.87 | WP_022951835.1 | -
Acetyl-CoA C-acyltransferase (decanoyl-CoA) (r) | 3-Oxododecanoyl-CoA + Coenzyme A -> Acetyl-CoA + Decanoyl-CoA (n-C10:0CoA) | cytosol | 2.3.1.9 | WP_022952186.1 or WP_022952526.1 | -
3-hydroxyacyl-CoA dehydrogenase (3-oxododecanoyl-CoA) | 3-Oxododecanoyl-CoA + H+ + Nicotinamide adenine dinucleotide - reduced <-> (S)-3-Hydroxydodecanoyl-CoA + Nicotinamide adenine dinucleotide | cytosol | 1.1.1.35 | WP_022953370.1 or WP_022954698.1 or WP_026744963.1 | -
3-hydroxyacyl-CoA dehydrogenase (3-oxododecanoyl-CoA) | (S)-3-Hydroxydodecanoyl-CoA + Nicotinamide adenine dinucleotide -> 3-Oxododecanoyl-CoA + H+ + Nicotinamide adenine dinucleotide - reduced | cytosol | 1.1.1.35 | WP_022951063.1 or WP_022951455.1 or WP_022952527.1 | -
3-hydroxyacyl-CoA dehydrogenase (3-oxooctadecanoyl-CoA), peroxisomal | 3-Oxooctadecanoyl-CoA + H+ + Nicotinamide adenine dinucleotide - reduced <-> (S)-3-Hydroxyoctadecanoyl-CoA + Nicotinamide adenine dinucleotide | cytosol | 1.1.1.35 | WP_022953370.1 or WP_022954698.1 | -
3-hydroxyacyl-CoA dehydrogenase (3-oxooctadecanoyl-CoA) | (S)-3-Hydroxyoctadecanoyl-CoA + Nicotinamide adenine dinucleotide -> 3-Oxooctadecanoyl-CoA + H+ + Nicotinamide adenine dinucleotide - reduced | cytosol | 1.1.1.35 | WP_022951455.1 | -

Subsystem: Membrane Lipid Metabolism